heme b biosynthesis I (aerobic)

Organism: Zea mays Ky21
Source: MaizeGDB_E2P2_Ky21 E2P2 pathway table (computationally predicted pathway/genome database)

Identifier: HEME-BIOSYNTHESIS-II
Pathway class: Heme b Biosynthesis
Linked pathways: heme b -> protoheme + (2E,6E)-farnesyl diphosphate + H2O => ferroheme o + diphosphate; uroporphyrinogen-III -> tetrapyrrole biosynthesis I (from glutamate)
Evidence in the reference record: experimental

Summary (from the reference record of this pathway):
General background: Heme (protoheme, heme b) is an iron-containing prosthetic group found in many essential proteins including cytochromes and heme-containing globins. It is a porphyrin member of the cyclic tetrapyrroles. It is biosynthesized as protoheme, but different derivatives of protoheme can be formed that differ in modifications to the porphyrin ring, including how it is bound to the protein, such as for instance in heme o or heme d. The protoheme biosynthetic pathway shown here for plants is generally found in archae and some bacteria (including ECOLI) [PMID 13680202] [PMID 12177321] [PMID 16093570]. In all these organisms the tetrapyrrole biosynthesis pathway starts with glutamate (see tetrapyrrole biosynthesis I (from glutamate)). Plants biosynthesize heme and compounds derived from heme via glutamate for various biological functions such as photosynthetic and respiratory cytochromes (energy transduction), oxidases (catalase, peroxidase) employed for scavenging reactive oxygen species (ROS), hemoglobin including leghemoglobin (oxygen homeostasis) and cytochrome P450 for the production of specialized (secondary) metabolites [PMID 17416636]. There is a similar pathway for the biosynthesis of heme in E.coli and several other species of bacteria. However, it includes an enzyme, anaerobic coproporphyrinogen III oxidase (EC 1.3.99.22), that can catalyze the transition from coproporphyrinogen III to protoporphyrinogen IX without the need for molecular oxygen. This enzyme is found in many bacteria, but does not appear to be present in archaea or eukarya (the only reference for the enzyme in a eukaryote is in the organism Tetrahymena thermophila, but this finding is based on sequence analysis alone, and has not been verified biochemically) [PMID 12114526]. About the pathway: There are several branchpoints along the way from glutamate to heme that give rise to various other essential, structural related compounds of heme. One branch point at uroporphyrinogen-III leads to biosynthesis of siroheme (see siroheme biosynthesis), a heme-like prosthetic group that is found in only two but indispensable plant enzymes, sulfite and nitrite reductases [PMID 9006913]. A second branch point at protoporphyrin IX leads to biosynthesis of chlorophyll in plants (see 3,8-divinyl-chlorophyllide a biosynthesis I (aerobic, light-dependent)) and bacteriochlorophyll in photosynthetic bacteria. Two enzymes at that branchpoint, i.e. ferrochelatase [PMID 17416636] and Mg-chelatase decide whether protoporphyrin IX is channeled towards Mg-containing chlorophyllides or Fe-containing hemes. The two ferrochelatases (FC1 and FC2) found in Arabidopsis thaliana have been identified and characterized. The difference in expression pattern and localization between the two ferrochelatases has been interpreted as a division of the corresponding function. FC1 has been shown to be co-expressed with the entry enzyme of the tetrapyrrole biosynthesis I (from glutamate), i.e. glutamyl-tRNA reductase (HEMA2) and is involved under normal conditions in heme biosynthesis in non-photosynthetic tissues. However, under oxidative stress, FC1 together with HEMA2 is induced in photosynthetic tissues and contributes to heme supply for defensive hemoproteins such as cytochrome P450's. The other cooperative pair, i.e. FC2 and HEMA1 is involved under normal conditions in heme biosynthesis in photosynthetic tissues [PMID 17416636]. Two more enzymes involved in the heme biosynthesis have been characterized in Arabidopsis thaliana so far. Coproporphyrinogen III oxidase, which forms protoporphyrinogen IX by oxidative decarboxylation and protoporphyrinogen oxidase generating protoporphyrin IX the aforementioned branchpoint compound of the pathway [PMID 8982084].

Reaction steps:
1. uroporphyrinogen-III + 4 H+ => coproporphyrinogen III + 4 CO2 (EC 4.1.1.37; UROGENDECARBOX-RXN)
   enzyme: uroporphyrinogen decarboxylase, encoded by Zm00031ab016750, Zm00031ab054260, Zm00031ab110560, Zm00031ab165500, Zm00031ab237580, Zm00031ab333310, Zm00031ab372860, Zm00031ab372880
2. coproporphyrinogen III + dioxygen + 2 H+ => protoporphyrinogen IX + 2 CO2 + 2 H2O (EC 1.3.3.3; RXN0-1461)
   enzyme: coproporphyrinogen oxidase, encoded by Zm00031ab073640, Zm00031ab448390
3. protoporphyrinogen IX + 3 dioxygen => protoporphyrin IX + 3 hydrogen peroxide (EC 1.3.3.4; PROTOPORGENOXI-RXN)
   enzyme: protoporphyrinogen oxidase, encoded by Zm00031ab081900, Zm00031ab134150, Zm00031ab346010
4. protoporphyrin IX + Fe2+ => protoheme + 2 H+ (EC 4.98.1.1; PROTOHEMEFERROCHELAT-RXN; location: periplasm (sensu Gram-negative Bacteria), cytosol)
   enzyme: protoporphyrin ferrochelatase, encoded by Zm00031ab101640, Zm00031ab238870, Zm00031ab254420

Genes (16): Zm00031ab016750, Zm00031ab054260, Zm00031ab110560, Zm00031ab165500, Zm00031ab237580, Zm00031ab333310, Zm00031ab372860, Zm00031ab372880, Zm00031ab073640, Zm00031ab448390, Zm00031ab081900, Zm00031ab134150, Zm00031ab346010, Zm00031ab101640, Zm00031ab238870, Zm00031ab254420
